Pathway: Biosynthesis of enediyne antibiotics - Streptomyces prasinus
KEGG pathway spra01059
Organism: Streptomyces prasinus (Prokaryotes > Bacteria > Actinomycetota > Streptomyces)
The steps and any description are KEGG's general ones. This genome's genes are matched to them by orthology.
Class: Metabolism > Metabolism of terpenoids and polyketides

Enediyne natural products are potent antitumor antibiotics produced by a variety of Actinomycetes. Enediyne has a unique structure consisting of three building blocks: aromatic, sugar and enediyne core. The enediyne core contains two acetylenic groups conjugated to a double bond in a 9- or 10-membered ring, and it is synthesized by an iterative type I polyketide synthase and other tailoring proteins. The 10-membered enediyne such as calicheamicin also contains an allylic trisulfide group, which acts as a trigger for diradical formation. This diagram shows the biosynthesis of C-1027, maduropeptin, neocarzinostatin, kedarcidin and calicheamicin. Some aromatic moieties are synthesized via iterative type I polyketide synthases, and others are derived from chorismate and aromatic amino acids such as tyrosine and azatyrosine. Finally, the aromatic and sugar building blocks are attached to the enediyne core by acyltransferases, condensation enzymes and glucosyltransferases.

Reactions:
* 2-Hydroxy-5-methyl-1-naphthoate => 2,7-Dihydroxy-5-methyl-1-naphthoate. 2-Hydroxy-5-methyl-1-naphthoate + 2 Reduced ferredoxin + 2 H+ + Oxygen <=> 2,7-Dihydroxy-5-methyl-1-naphthoate + 2 Oxidized ferredoxin + H2O (R10796, EC 1.14.15.31). Catalysed by 2-hydroxy-5-methyl-1-naphthoate 7-hydroxylase: CP972_16040, CP972_28990, CP972_03595.
* D-Mannose 1-phosphate <=> NDP-D-mannose (R11429). Catalysed by NDP-mannose synthase: CP972_29250.
* NDP-D-mannose <=> NDP-4-oxo-6-deoxy-D-mannose (R11430). Catalysed by NDP-hexose 4,6-dehydratase: CP972_29245.
* NDP-2-amino-4-oxo-2,6-dideoxy-D-galactose <=> NDP-2-amino-2,6-dideoxy-D-galactose (R11433). Catalysed by NDP-hexose 4-ketoreductase: CP972_23620, CP972_29255.
